Gut microbiome atlas model msp_1389: alpha-Linolenic acid metabolism
Organism: unclassified Anaeroplasmataceae (metagenomic species pangenome msp_1389)
3 reactions.
The model file names no subsystems; reactions are grouped by the subsystem or pathway that their identifiers have in BiGG, VMH, KEGG or MetaCyc, so a group may be only a fragment of its pathway.

- H2O + trans-2-Enoyl-OPC8-CoA → 3-Hydroxy-OPC8-CoA in the cytosol. rxn07679 (EC 4.2.1.17, 4.2.1.74), no gene assigned.
- H2O + trans-2-Enoyl-OPC6-CoA → 3-Hydroxy-OPC6-CoA in the cytosol. rxn07683 (EC 4.2.1.17, 4.2.1.74), no gene assigned.
- H2O + trans-2-Enoyl-OPC4-CoA → 3-Hydroxy-OPC4-CoA in the cytosol. rxn07687 (EC 4.2.1.17, 4.2.1.74), no gene assigned.